Fatty acid biosynthesis in Streptomyces actuosus

Class: Lipid metabolism. Proteins placed by automatic annotation (unreviewed entries).

Member: beta-ketoacyl-[acyl-carrier-protein] synthase III (EC 2.3.1.180). Genes: fabH (DMT42_12360, A0A2U9P1J9), fabH (DMT42_31655, A0A2U9P9L6)
  malonyl-[ACP] + acetyl-CoA + H(+) = 3-oxobutanoyl-[ACP] + CO2 + CoA [RHEA:12080]
Member: 3-oxoacyl-[acyl-carrier-protein] reductase (EC 1.1.1.100). Genes: fabG (DMT42_08255, A0A2U9NYC2)
  a (3R)-hydroxyacyl-[ACP] + NADP(+) = a 3-oxoacyl-[ACP] + NADPH + H(+) [RHEA:17397]
Member: beta-ketoacyl-[acyl-carrier-protein] synthase I (EC 2.3.1.41); beta-ketoacyl-[acyl-carrier-protein] synthase II (EC 2.3.1.179). Genes: fabF (DMT42_12370, A0A2U9P0C7)
  a fatty acyl-[ACP] + malonyl-[ACP] + H(+) = a 3-oxoacyl-[ACP] + holo-[ACP] + CO2 [RHEA:22836]
  (9Z)-hexadecenoyl-[ACP] + malonyl-[ACP] + H(+) = 3-oxo-(11Z)-octadecenoyl-[ACP] + holo-[ACP] + CO2 [RHEA:55040]
Other members. Genes: acpP (DMT42_12365, A0A2U9P0D5)
